Organism: Halomonas lysinitropha. Proteins placed by automatic annotation (unreviewed entries).

Sub-pathway: protein N(6)-(lipoyl)lysine from octanoyl-[acyl-carrier-protein]
Step 1 of 2: lipoyl(octanoyl) transferase (EC 2.3.1.181). Genes: lipB (HALO32_03553, A0A5K1I729)
  octanoyl-[ACP] + L-lysyl-[protein] = N(6)-octanoyl-L-lysyl-[protein] + holo-[ACP] + H(+) [RHEA:17665]
Step 2 of 2: lipoyl synthase (EC 2.8.1.8). Genes: lipA (HALO32_03552, A0A5K1IAC4)
  [[Fe-S] cluster scaffold protein carrying a second [4Fe-4S](2+) cluster] + N(6)-octanoyl-L-lysyl-[protein] + 2 oxidized [2Fe-2S]-[ferredoxin] + 2 S-adenosyl-L-methionine + 4 H(+) = [[Fe-S] cluster scaffold protein] + N(6)-[(R)-dihydrolipoyl]-L-lysyl-[protein] + 4 Fe(3+) + 2 hydrogen sulfide + 2 5'-deoxyadenosine + 2 L-methionine + 2 reduced [2Fe-2S]-[ferredoxin] [RHEA:16585]

Pathway: protein lipoylation via endogenous pathway (protein modification) in Halomonas lysinitropha.
